Lipid metabolism > glycerolipid biosynthesis > phosphatidylethanolamine > extramitochondrial phosphatidylserine decarboxylation pathway > phosphatidylserine decarboxylase
Pisum sativum, MapMan bin assignment (PLAZA 5.0)

Identifier: 5.2.4.2.1
Parent bin: Lipid metabolism > glycerolipid biosynthesis > phosphatidylethanolamine > extramitochondrial phosphatidylserine decarboxylation pathway

Genes assigned to this bin (1):
- Psat1g218440
